16bestgem Ectocarpus crouaniorum 2c MALE, a genome-scale metabolic model of Ectocarpus crouaniorum: subsystems with one or two reactions (part 9 of 12)

cholesterol degradation to androstenedione III (anaerobic)
- cholest-5-en-3-one -> cholest-4-en-3-one in the cytosol. cholest-5-en-3-one isomerase, encoded by E_crouaniorum_2c_M_contig4_12239_1.

cholesterol degradation to androstenedione I (cholesterol oxidase)
- cholest-5-en-3-one -> cholest-4-en-3-one in the cytosol. cholest-5-en-3-one isomerase, encoded by E_crouaniorum_2c_M_contig4_12239_1.

cholesterol degradation to androstenedione II (cholesterol dehydrogenase)
- cholest-5-en-3-one -> cholest-4-en-3-one in the cytosol. cholest-5-en-3-one isomerase, encoded by E_crouaniorum_2c_M_contig4_12239_1.

selenate reduction
- ATP + H+ + selenate -> adenosine 5'-phosphoselenate + diphosphate in the cytosol. ATP:sulfate adenylyltransferase, encoded by (E_crouaniorum_2c_M_contig4_12193_1) or (E_crouaniorum_2c_M_contig2_5578_1) or (E_crouaniorum_2c_M_contig1_29_1) or (E_crouaniorum_2c_M_contig46_13228_1).

sitosterol degradation to androstenedione
- 3-oxo-24-ethyl-cholest-5-ene -> 3-oxo-24-ethyl-cholest-4-ene in the cytosol. 3-oxo-24-ethyl-cholest-5-ene isomerase, encoded by E_crouaniorum_2c_M_contig4_12239_1.

lipoate salvage II
- a [lipoyl-carrier protein]-N6-[(R)-lipoyl]-L-lysine + H2O -> a [lipoyl-carrier protein]-L-lysine + (R)-lipoate in the cytosol. lipoamidase, encoded by E_crouaniorum_2c_M_contig7_16336_1.

lipoate biosynthesis and incorporation III (Bacillus)
- an octanoyl-[acp] + [glycine cleavage system lipoyl-carrier protein]-L-lysine -> a [glycine-cleavage complex H protein] N6-octanoyl-L-lysine + a soluble [acyl-carrier protein] + H+ in the cytosol. octanoyl:GcvH transferase, encoded by (E_crouaniorum_2c_M_contig5_14217_1) or (E_crouaniorum_2c_M_contig23_7072_1) or (E_crouaniorum_2c_M_contig23_7072_1 and E_crouaniorum_2c_M_contig5_14217_1) or (E_crouaniorum_2c_M_contig20_5856_1) or (E_crouaniorum_2c_M_contig51_14629_1) or (E_crouaniorum_2c_M_contig5_14158_1).
- 2 S-adenosyl-L-methionine + a [lipoyl-carrier protein] N6-octanoyl-L-lysine + an [Fe-S] cluster scaffold protein carrying a [4Fe-4S]+2 cluster + 6 H+ + 2 a reduced ferredoxin [iron-sulfur] cluster -> a [lipoyl-carrier protein]-N6-[(R)-dihydrolipoyl]-L-lysine + 2 5'-deoxyadenosine + 2 L-methionine + an [Fe-S] cluster scaffold protein + 2 S2- + 4 Fe2+ + 2 an oxidized ferredoxin [iron-sulfur] cluster in the cytosol. LS, encoded by (E_crouaniorum_2c_M_contig1_441_1) or (E_crouaniorum_2c_M_contig18_4011_1) or (E_crouaniorum_2c_M_contig55_14871_1) or (E_crouaniorum_2c_M_contig81_17119_1) or (E_crouaniorum_2c_M_contig6_15651_1) or (E_crouaniorum_2c_M_contig47_13412_1) or (E_crouaniorum_2c_M_contig59_15194_1) or (E_crouaniorum_2c_M_contig59_15128_1) or (E_crouaniorum_2c_M_contig9_17429_1) or (E_crouaniorum_2c_M_contig6_15699_1) or (E_crouaniorum_2c_M_contig9_17211_1) or (E_crouaniorum_2c_M_contig6_15651_1 and E_crouaniorum_2c_M_contig6_15699_1) or (E_crouaniorum_2c_M_contig9_17211_1 and E_crouaniorum_2c_M_contig81_17119_1 and E_crouaniorum_2c_M_contig59_15128_1) or (E_crouaniorum_2c_M_contig55_14871_1 and E_crouaniorum_2c_M_contig9_17429_1) or (E_crouaniorum_2c_M_contig9_17211_1 and E_crouaniorum_2c_M_contig81_17119_1 and E_crouaniorum_2c_M_contig59_15194_1 and E_crouaniorum_2c_M_contig59_15128_1) or (E_crouaniorum_2c_M_contig7_16537_1) or (E_crouaniorum_2c_M_contig5_14217_1).

nicotine degradation I (pyridine pathway)
- 2-oxoglutaramate + H2O -> 2-oxoglutarate + ammonium in the cytosol. 2-Oxoglutaramate amidohydrolase, encoded by (E_crouaniorum_2c_M_contig37_11088_1) or (E_crouaniorum_2c_M_contig34_10370_1) or (E_crouaniorum_2c_M_contig51_14609_1) or (E_crouaniorum_2c_M_contig5_14349_1).
- succinate semialdehyde + NADP+ + H2O -> succinate + NADPH + 2 H+ in the cytosol. Succinate-semialdehyde:NADP+ oxidoreductase, encoded by (E_crouaniorum_2c_M_contig51_14523_1) or (E_crouaniorum_2c_M_contig14_2767_1).

caffeine degradation I (main, plants)
- 3-methylxanthine + NAD(P)H + dioxygen + H+ -> xanthine + NAD(P)+ + formaldehyde + H2O in the cytosol. rxn07757, encoded by predicted_E_siliculosus_1a_M_contig595_13798_1_vs_E-crouaniorum-2c_M_contig31.

jasmonic acid biosynthesis
- dioxygen + α-linolenate -> 13(S)-HPOTE in the cytosol. rxn07659, encoded by (E_crouaniorum_2c_M_contig9_17469_1) or (E_crouaniorum_2c_M_contig19_4710_1) or (E_crouaniorum_2c_M_contig9_17369_1).
- 13(S)-HPOTE -> H2O + (9Z,13S,15Z)-12,13-epoxyoctadeca-9,11,15-trienoate in the cytosol. (9Z,11E,14Z)-(13S)-hydroperoxyoctadeca-9,11,14-trienoate, encoded by (E_crouaniorum_2c_M_contig25_7648_1 and E_crouaniorum_2c_M_contig25_7647_1) or (E_crouaniorum_2c_M_contig25_7647_1) or (E_crouaniorum_2c_M_contig16_3362_1).

heptadecane biosynthesis
- stearate + a soluble [acyl-carrier protein] + ATP -> a stearoyl-[acp] + AMP + diphosphate in the cytosol. long-chain fatty acid [acyl-carrier-protein] ligase, encoded by E_crouaniorum_2c_M_contig11_1409_1.

N1-methyl-N3-aminocarboxypropyl-pseudouridine-modified rRNA biosynthesis
- S-adenosyl-L-methionine + a 18S rRNA pseudouridine -> S-adenosyl-L-homocysteine + an 18S rRNA N1-methylpseudouridine + H+ in the cytosol. 18S rRNA (pseudouridine1191-N1)-methyltransferase, encoded by E_crouaniorum_2c_M_contig13_2531_1.

icosapentaenoate biosynthesis II (6-desaturase, mammals)
- α-linolenoyl-CoA + dioxygen + 2 a ferrocytochrome b5 + 2 H+ -> stearidonoyl-CoA + 2 H2O + 2 a ferricytochrome b5 in the cytosol. α-linolenoyl-CoA Δ6-desaturase, encoded by E_crouaniorum_2c_M_contig44_12838_1.

ginsenosides biosynthesis
- β-amyrin + 3 a reduced [NADPH-hemoprotein reductase] + 3 dioxygen -> oleanolate + 3 an oxidized [NADPH-hemoprotein reductase] + 4 H2O + H+ in the cytosol. RXN-13509, encoded by (E_crouaniorum_2c_M_contig4_12189_1 and E_crouaniorum_2c_M_contig4_12187_1 and E_crouaniorum_2c_M_contig4_12190_1) or (E_crouaniorum_2c_M_contig4_12187_1) or (E_crouaniorum_2c_M_contig4_12190_1).

5-deoxystrigol biosynthesis
- 9-cis-10'-apo-β-carotenal + 2 dioxygen -> carlactone + (2E,4E,6E)-7-hydroxy-4-methylhepta-2,4,6-trienal in the cytosol. 9-cis-10'-apo-beta-carotenal cleavage dioxygenase, encoded by E_crouaniorum_2c_M_contig16_3523_1.

4-hydroxy-2-nonenal detoxification
- S-(4-hydroxy-nonenal-3-yl)-L-cysteine + acetyl-CoA -> 4-hydroxy-2-nonenal-N-acetyl-L-cysteine + CoA + H+ in the cytosol. RXN-13678, encoded by E_crouaniorum_2c_M_contig13_2596_1.

quercetin glucoside degradation (Allium)
- quercetin 4'-O-β-D-glucoside + H2O -> quercetin + D-glucopyranose in the cytosol. beta-glucosidase, encoded by (E_crouaniorum_2c_M_contig55_14879_1) or (E_crouaniorum_2c_M_contig30_9402_1) or (E_crouaniorum_2c_M_contig32_9908_1).

phosphatidylserine biosynthesis II
- a phosphatidylethanolamine + L-serine <-> a phosphatidylserine + ethanolamine in the cytosol. L-1-phosphatidylethanolamine:L-serine phosphatidyltransferase, encoded by (E_crouaniorum_2c_M_contig18_4268_1) or (E_crouaniorum_2c_M_contig1_462_1) or (E_crouaniorum_2c_M_contig19_4731_1).

phosphatidylethanolamine biosynthesis III
- a phosphatidylethanolamine + L-serine <-> a phosphatidylserine + ethanolamine in the cytosol. L-1-phosphatidylethanolamine:L-serine phosphatidyltransferase, encoded by (E_crouaniorum_2c_M_contig18_4268_1) or (E_crouaniorum_2c_M_contig1_462_1) or (E_crouaniorum_2c_M_contig19_4731_1).

pinolenate and coniferonate biosynthesis
- a [glycerolipid]-α-linolenate + 2 a ferrocytochrome b5 + 2 H+ + dioxygen -> a [glycerolipid]-coniferonate + 2 a ferricytochrome b5 + 2 H2O in the cytosol. RXN-13857, encoded by (E_crouaniorum_2c_M_contig26_7776_1) or (E_crouaniorum_2c_M_contig44_12838_1).
- a [glycerolipid]-linoleate + 2 a ferrocytochrome b5 + dioxygen + 2 H+ -> a [glycerolipid]-pinolenate + 2 a ferricytochrome b5 + 2 H2O in the cytosol. RXN-13858, encoded by (E_crouaniorum_2c_M_contig26_7776_1) or (E_crouaniorum_2c_M_contig44_12838_1).

7-dehydroporiferasterol biosynthesis
- 22-dihydrochondrillasterol + dioxygen + 2 a ferrocytochrome b5 + 2 H+ -> porifersta-5,7-dienol + 2 H2O + 2 a ferricytochrome b5 in the cytosol. RXN-13892, encoded by (E_crouaniorum_2c_M_contig5_14034_1) or (E_crouaniorum_2c_M_contig18_4009_1).

L-phenylalanine degradation V
- L-phenylalanine + an N10-formyltetrahydrofolate + dioxygen -> 4a-hydroxy-N10-formyltetrahydrofolate + L-tyrosine in the cytosol. phenylalanine 4-monooxygenase, encoded by E_crouaniorum_2c_M_contig25_7571_1.
- 4a-hydroxy-N10-formyltetrahydrofolate -> an N10-formyl-7,8-dihydrofolate + H2O in the cytosol. RXN-13908, encoded by (E_crouaniorum_2c_M_contig25_7571_1) or (E_crouaniorum_2c_M_contig1_146_1) or (E_crouaniorum_2c_M_contig50_14428_1).

tunicamycin biosynthesis
- UMP + H2O -> uridine + phosphate in the cytosol. Uridine 5'-monophosphate phosphohydrolase, encoded by (E_crouaniorum_2c_M_contig18_4281_1) or (E_crouaniorum_2c_M_contig20_5811_1) or (E_crouaniorum_2c_M_contig1_509_1) or (E_crouaniorum_2c_M_contig14_2689_1) or (E_crouaniorum_2c_M_contig86_17173_1) or (E_crouaniorum_2c_M_contig6_15572_1) or (E_crouaniorum_2c_M_contig7_16485_1) or (E_crouaniorum_2c_M_contig51_14555_1 and E_crouaniorum_2c_M_contig1_392_1) or (E_crouaniorum_2c_M_contig31_9678_1) or (E_crouaniorum_2c_M_contig65_15984_1).

indole-3-acetate biosynthesis V (bacteria and fungi)
- (indol-3-yl)acetonitrile + 2 H2O -> (indol-3-yl)acetate + ammonium in the cytosol. 3-Indoleacetonitrile aminohydrolase, encoded by (E_crouaniorum_2c_M_contig51_14609_1) or (E_crouaniorum_2c_M_contig33_10047_1).

indole glucosinolate activation (herbivore attack)
- (indol-3-yl)acetonitrile + 2 H2O -> (indol-3-yl)acetate + ammonium in the cytosol. 3-Indoleacetonitrile aminohydrolase, encoded by (E_crouaniorum_2c_M_contig51_14609_1) or (E_crouaniorum_2c_M_contig33_10047_1).

ethylene biosynthesis II (microbes)
- H+ + H2O + (S)-1-pyrroline-5-carboxylate <-> L-glutamate-5-semialdehyde in the cytosol. L-glutamate 5-semialdehyde dehydratase (spontaneous), no gene assigned.
- L-glutamate-5-semialdehyde + H2O + NAD+ -> L-glutamate + NADH + 2 H+ in the cytosol. L-Glutamate 5-semialdehyde:NAD+ oxidoreductase, encoded by (E_crouaniorum_2c_M_contig30_9572_1) or (E_crouaniorum_2c_M_contig12_2088_1).

ginkgotoxin biosynthesis
- pyridoxine 5'-phosphate + H2O -> pyridoxine + phosphate in the cytosol. pyridoxine-5'-phosphate phosphohydrolase, encoded by (E_crouaniorum_2c_M_contig3_8793_1) or (E_crouaniorum_2c_M_contig20_5915_1) or (E_crouaniorum_2c_M_contig1_803_1 and E_crouaniorum_2c_M_contig20_5915_1).

tetrahydropteridine recycling
- a 4a-hydroxytetrahydropteridine -> a 6,7-dihydropteridine + H2O in the cytosol. L-Phenylalanine,tetrahydrobiopterin:oxygen oxidoreductase, encoded by (E_crouaniorum_2c_M_contig1_146_1) or (E_crouaniorum_2c_M_contig25_7571_1) or (E_crouaniorum_2c_M_contig50_14428_1).

5'-deoxyadenosine degradation I
- 5'-deoxyadenosine + phosphate -> 5-deoxy-α-D-ribose 1-phosphate + adenine in the cytosol. RXN-14304, encoded by E_crouaniorum_2c_M_contig60_15782_1.
- 5-deoxy-α-D-ribose 1-phosphate <-> 5-deoxy-D-ribulose 1-phosphate in the cytosol. RXN-21315, encoded by (E_crouaniorum_2c_M_contig15_3163_1) or (E_crouaniorum_2c_M_contig6_15649_1).

[2Fe-2S] iron-sulfur cluster biosynthesis
- L-cysteine + a [cysteine desulfurase]-S-sulfanyl-[disordered-form scaffold protein] complex -> L-alanine + an S-sulfanyl-[cysteine desulfurase]-S-sulfanyl-[disordered-form scaffold protein] complex in the cytosol. RXN-14385, encoded by (E_crouaniorum_2c_M_contig19_4654_1) or (E_crouaniorum_2c_M_contig19_4838_1) or (E_crouaniorum_2c_M_contig44_12887_1) or (E_crouaniorum_2c_M_contig38_11352_1) or (E_crouaniorum_2c_M_contig3_8871_1) or (E_crouaniorum_2c_M_contig34_10452_1) or (E_crouaniorum_2c_M_contig3_8871_1 and E_crouaniorum_2c_M_contig38_11352_1).
- L-cysteine + an [L-cysteine desulfurase] -> L-alanine + an S-sulfanyl-[L-cysteine desulfurase] in the cytosol. IscS, encoded by (E_crouaniorum_2c_M_contig19_4838_1) or (E_crouaniorum_2c_M_contig19_4654_1) or (E_crouaniorum_2c_M_contig44_12887_1) or (E_crouaniorum_2c_M_contig38_11352_1) or (E_crouaniorum_2c_M_contig3_8871_1) or (E_crouaniorum_2c_M_contig34_10452_1) or (E_crouaniorum_2c_M_contig3_8871_1 and E_crouaniorum_2c_M_contig38_11352_1).

7-(3-amino-3-carboxypropyl)-wyosine biosynthesis
- S-adenosyl-L-methionine + guanine37 in tRNAPhe -> an N1-methylguanine37 in tRNAPhe + S-adenosyl-L-homocysteine + H+ in the cytosol. RXN-14517, encoded by E_crouaniorum_2c_M_contig28_8321_1.
- 7-[(3S)-3-amino-3-carboxypropyl]-4-demethylwyosine37 in tRNAPhe + S-adenosyl-L-methionine -> 7-[(3S)-(3-amino-3-carboxypropyl)]-wyosine37 in tRNAPhe + S-adenosyl-L-homocysteine + H+ in the cytosol. RXN-14519, encoded by E_crouaniorum_2c_M_contig3_9124_1.

methylwyosine biosynthesis
- S-adenosyl-L-methionine + guanine37 in tRNAPhe -> an N1-methylguanine37 in tRNAPhe + S-adenosyl-L-homocysteine + H+ in the cytosol. RXN-14517, encoded by E_crouaniorum_2c_M_contig28_8321_1.

wybutosine biosynthesis
- S-adenosyl-L-methionine + 7-[(3S)-(3-amino-3-carboxypropyl)]-wyosine37 in tRNAPhe -> 7-[(3S)-4-methoxy-(3-amino-3-carboxypropyl)]-wyosine37 in tRNAPhe + S-adenosyl-L-homocysteine in the cytosol. RXN-14528, encoded by E_crouaniorum_2c_M_contig13_2596_1.
- S-adenosyl-L-methionine + 7-[(3S)-4-methoxy-(3-amino-3-carboxypropyl)]-wyosine37 in tRNAPhe + CO2 -> wybutosine37 in tRNAPhe + S-adenosyl-L-homocysteine + 2 H+ in the cytosol. RXN-14520, encoded by E_crouaniorum_2c_M_contig13_2596_1.

Escherichia coli serotype O:86 O antigen biosynthesis
- UDP-α-D-galactose + α-D-GalNAc-(1→3)-α-D-GalNAc-PP-Und -> β-D-Gal-(1→3)-α-D-GalNAc-(1→3)-α-D-GalNAc-PP-Und + UDP + H+ in the cytosol. RXN-14561, encoded by (E_crouaniorum_2c_M_contig4_11891_1) or (E_crouaniorum_2c_M_contig9_17637_1) or (E_crouaniorum_2c_M_contig10_1284_1 and E_crouaniorum_2c_M_contig10_1266_1 and E_crouaniorum_2c_M_contig9_17637_1 and E_crouaniorum_2c_M_contig10_1265_1 and E_crouaniorum_2c_M_contig15_3166_1) or (E_crouaniorum_2c_M_contig10_1284_1) or (E_crouaniorum_2c_M_contig15_3166_1) or (E_crouaniorum_2c_M_contig10_1266_1) or (E_crouaniorum_2c_M_contig10_1265_1) or (E_crouaniorum_2c_M_contig10_1277_1) or (E_crouaniorum_2c_M_contig39_11440_1 and E_crouaniorum_2c_M_contig45_13043_1 and E_crouaniorum_2c_M_contig39_11442_1 and E_crouaniorum_2c_M_contig39_11439_1 and E_crouaniorum_2c_M_contig39_11443_1) or (E_crouaniorum_2c_M_contig10_1266_1 and E_crouaniorum_2c_M_contig10_1265_1 and E_crouaniorum_2c_M_contig15_3166_1) or (E_crouaniorum_2c_M_contig23_7113_1).

Escherichia coli serotype O:127 O antigen biosynthesis
- UDP-α-D-galactose + α-D-GalNAc-(1→3)-α-D-GalNAc-PP-Und -> β-D-Gal-(1→3)-α-D-GalNAc-(1→3)-α-D-GalNAc-PP-Und + UDP + H+ in the cytosol. RXN-14561, encoded by (E_crouaniorum_2c_M_contig4_11891_1) or (E_crouaniorum_2c_M_contig9_17637_1) or (E_crouaniorum_2c_M_contig10_1284_1 and E_crouaniorum_2c_M_contig10_1266_1 and E_crouaniorum_2c_M_contig9_17637_1 and E_crouaniorum_2c_M_contig10_1265_1 and E_crouaniorum_2c_M_contig15_3166_1) or (E_crouaniorum_2c_M_contig10_1284_1) or (E_crouaniorum_2c_M_contig15_3166_1) or (E_crouaniorum_2c_M_contig10_1266_1) or (E_crouaniorum_2c_M_contig10_1265_1) or (E_crouaniorum_2c_M_contig10_1277_1) or (E_crouaniorum_2c_M_contig39_11440_1 and E_crouaniorum_2c_M_contig45_13043_1 and E_crouaniorum_2c_M_contig39_11442_1 and E_crouaniorum_2c_M_contig39_11439_1 and E_crouaniorum_2c_M_contig39_11443_1) or (E_crouaniorum_2c_M_contig10_1266_1 and E_crouaniorum_2c_M_contig10_1265_1 and E_crouaniorum_2c_M_contig15_3166_1) or (E_crouaniorum_2c_M_contig23_7113_1).

N6-L-threonylcarbamoyladenosine37-modified tRNA biosynthesis
- L-threonine + hydrogencarbonate + ATP <-> (L-threonylcarbamoyl)adenylate + H2O + diphosphate in the cytosol. ATP:L-threonyl,bicarbonate adenylyltransferase, encoded by E_crouaniorum_2c_M_contig3_9143_1.
- (L-threonylcarbamoyl)adenylate + an adenine37 in tRNA -> an N6-L-threonylcarbamoyladenine37 in tRNA + AMP + H+ in the cytosol. RXN-14570, encoded by (E_crouaniorum_2c_M_contig7_16326_1) or (E_crouaniorum_2c_M_contig12_2078_1) or (E_crouaniorum_2c_M_contig23_6813_1).

beta-D-glucuronide and D-glucuronate degradation
- D-glucopyranuronate <-> aldehydo-D-glucuronate in the cytosol. RXN-14693, no gene assigned.

oleate beta-oxidation (reductase-dependent, yeast)
- (3E,5Z)-tetradeca-3,5-dienoyl-CoA <-> (2E,4E)-tetradeca-2,4-dienoyl-CoA in the cytosol. delta(3,5)-delta(2,4)-dienoyl-CoA isomerase, encoded by (E_crouaniorum_2c_M_contig50_14458_1) or (E_crouaniorum_2c_M_contig2_5328_1) or (E_crouaniorum_2c_M_contig50_14458_1 and E_crouaniorum_2c_M_contig2_5328_1).

UDP-alpha-D-galacturonate biosynthesis II (from D-galacturonate)
- D-galactopyranuronate <-> aldehydo-D-galacturonate in the cytosol. RXN-14753, no gene assigned.

L-ascorbate biosynthesis V (euglena, D-galacturonate pathway)
- D-galactopyranuronate <-> aldehydo-D-galacturonate in the cytosol. RXN-14753, no gene assigned.
- UDP-α-D-glucuronate <-> UDP-α-D-galacturonate in the cytosol. UDPglucuronate 4-epimerase, encoded by (E_crouaniorum_2c_M_contig10_1288_1) or (E_crouaniorum_2c_M_contig29_8457_1 and E_crouaniorum_2c_M_contig39_11429_1).

D-galacturonate degradation IV
- D-galactopyranuronate <-> aldehydo-D-galacturonate in the cytosol. RXN-14753, no gene assigned.

lincomycin A biosynthesis
- keto-D-fructose 6-phosphate <-> β-D-fructofuranose 6-phosphate in the cytosol. RXN-14812, no gene assigned.

(5R)-carbapenem carboxylate biosynthesis
- an electron-transfer quinone + L-proline -> H+ + (S)-1-pyrroline-5-carboxylate + an electron-transfer quinol in the cytosol. RXN-14903, encoded by E_crouaniorum_2c_M_contig47_13355_1.

phospholipid remodeling (phosphatidate, yeast)
- 1-oleoyl-sn-glycerol 3-phosphate + oleoyl-CoA -> bisoleoyl phosphatidate + CoA in the cytosol. RXN-15043, encoded by (E_crouaniorum_2c_M_contig11_1448_1) or (E_crouaniorum_2c_M_contig33_10132_1) or (E_crouaniorum_2c_M_contig11_1808_1) or (E_crouaniorum_2c_M_contig19_4604_1) or (E_crouaniorum_2c_M_contig28_8340_1) or (E_crouaniorum_2c_M_contig16_3531_1) or (E_crouaniorum_2c_M_contig22_6502_1) or (E_crouaniorum_2c_M_contig19_4592_1) or (E_crouaniorum_2c_M_contig46_13221_1) or (E_crouaniorum_2c_M_contig1_473_1) or (E_crouaniorum_2c_M_contig35_10780_1) or (E_crouaniorum_2c_M_contig10_949_1) or (E_crouaniorum_2c_M_contig7_16234_1) or (E_crouaniorum_2c_M_contig27_8159_1 and E_crouaniorum_2c_M_contig2_5537_1 and E_crouaniorum_2c_M_contig2_5536_1) or (E_crouaniorum_2c_M_contig46_13221_1 and E_crouaniorum_2c_M_contig16_3531_1) or (E_crouaniorum_2c_M_contig34_10477_1) or (E_crouaniorum_2c_M_contig21_6111_1) or (E_crouaniorum_2c_M_contig2_5497_1) or (E_crouaniorum_2c_M_contig6_15680_1).
- bisoleoyl phosphatidate + H2O -> 1-oleoyl-sn-glycerol 3-phosphate + oleate + H+ in the cytosol. phospholipase A2, encoded by (E_crouaniorum_2c_M_contig4_12031_1) or (E_crouaniorum_2c_M_contig5_14130_1) or (E_crouaniorum_2c_M_contig1_202_1) or (E_crouaniorum_2c_M_contig12_2154_1) or (E_crouaniorum_2c_M_contig1_272_1) or (E_crouaniorum_2c_M_contig46_13221_1) or (E_crouaniorum_2c_M_contig2_5196_1) or (E_crouaniorum_2c_M_contig19_4592_1) or (E_crouaniorum_2c_M_contig46_13221_1 and E_crouaniorum_2c_M_contig16_3531_1) or (E_crouaniorum_2c_M_contig14_2834_1 and E_crouaniorum_2c_M_contig14_2833_1) or (E_crouaniorum_2c_M_contig16_3531_1) or (E_crouaniorum_2c_M_contig51_14629_1) or (E_crouaniorum_2c_M_contig2_5446_1).

bombykol biosynthesis
- palmitoyl-CoA + 2 a ferrocytochrome b5 + dioxygen + 2 H+ -> (11Z)-hexadecenoyl-CoA + 2 a ferricytochrome b5 + 2 H2O in the cytosol. palmitoyl-CoA Z11-desaturase, encoded by (E_crouaniorum_2c_M_contig26_7776_1) or (E_crouaniorum_2c_M_contig13_2544_1) or (E_crouaniorum_2c_M_contig44_12838_1).

L-methionine degradation II
- (2Z)-2-aminobut-2-enoate -> 2-iminobutanoate in the cytosol. RXN-15121, no gene assigned.
- 2-iminobutanoate + H2O + H+ -> 2-oxobutanoate + ammonium in the cytosol. RXN-15123, encoded by (E_crouaniorum_2c_M_contig12_2031_1) or (E_crouaniorum_2c_M_contig39_11583_1).

L-threonine degradation I
- (2Z)-2-aminobut-2-enoate -> 2-iminobutanoate in the cytosol. RXN-15121, no gene assigned.
- 2-iminobutanoate + H2O + H+ -> 2-oxobutanoate + ammonium in the cytosol. RXN-15123, encoded by (E_crouaniorum_2c_M_contig12_2031_1) or (E_crouaniorum_2c_M_contig39_11583_1).

felinine and 3-methyl-3-sulfanylbutan-1-ol biosynthesis
- 2-aminoprop-2-enoate -> 2-iminopropanoate in the cytosol. RXN-15124, no gene assigned.
- 2-iminopropanoate + H2O -> pyruvate + ammonium in the cytosol. RXN-15127, encoded by (E_crouaniorum_2c_M_contig12_2031_1) or (E_crouaniorum_2c_M_contig39_11583_1).

L-serine degradation
- 2-aminoprop-2-enoate -> 2-iminopropanoate in the cytosol. RXN-15124, no gene assigned.
- 2-iminopropanoate + H2O -> pyruvate + ammonium in the cytosol. RXN-15127, encoded by (E_crouaniorum_2c_M_contig12_2031_1) or (E_crouaniorum_2c_M_contig39_11583_1).

D-serine degradation
- 2-aminoprop-2-enoate -> 2-iminopropanoate in the cytosol. RXN-15124, no gene assigned.
- 2-iminopropanoate + H2O -> pyruvate + ammonium in the cytosol. RXN-15127, encoded by (E_crouaniorum_2c_M_contig12_2031_1) or (E_crouaniorum_2c_M_contig39_11583_1).

L-cysteine degradation II
- 2-aminoprop-2-enoate -> 2-iminopropanoate in the cytosol. RXN-15124, no gene assigned.
- 2-iminopropanoate + H2O -> pyruvate + ammonium in the cytosol. RXN-15127, encoded by (E_crouaniorum_2c_M_contig12_2031_1) or (E_crouaniorum_2c_M_contig39_11583_1).

L-tryptophan degradation II (via pyruvate)
- 2-aminoprop-2-enoate -> 2-iminopropanoate in the cytosol. RXN-15124, no gene assigned.
- 2-iminopropanoate + H2O -> pyruvate + ammonium in the cytosol. RXN-15127, encoded by (E_crouaniorum_2c_M_contig12_2031_1) or (E_crouaniorum_2c_M_contig39_11583_1).

protein O-[N-acetyl]-glucosylation
- UDP-N-acetyl-α-D-glucosamine + a [protein]-(L-serine/L-threonine) -> UDP + a [protein] N-acetyl-β-D-glucosaminy-(L-serine/L-threonine) + H+ in the cytosol. RXN-15205, encoded by (E_crouaniorum_2c_M_contig60_15825_1) or (E_crouaniorum_2c_M_contig14_2824_1) or (E_crouaniorum_2c_M_contig3_9046_1) or (E_crouaniorum_2c_M_contig60_15826_1) or (E_crouaniorum_2c_M_contig48_13597_1) or (E_crouaniorum_2c_M_contig4_11800_1) or (E_crouaniorum_2c_M_contig14_2711_1) or (E_crouaniorum_2c_M_contig12_1897_1) or (E_crouaniorum_2c_M_contig1_626_1) or (E_crouaniorum_2c_M_contig55_14937_1) or (E_crouaniorum_2c_M_contig21_6210_1) or (E_crouaniorum_2c_M_contig60_15796_1) or (E_crouaniorum_2c_M_contig10_1259_1) or (E_crouaniorum_2c_M_contig2_5703_1) or (E_crouaniorum_2c_M_contig4_11787_1).

sphingolipid biosynthesis (mammals)
- a sphingosine ceramide + a phosphatidylcholine -> an N-acyl-sphingosylphosphorylcholine + a 1,2-diacyl-sn-glycerol in the cytosol. ceramide:phosphatidylcholine cholinephosphotransferase, encoded by (E_crouaniorum_2c_M_contig48_13510_1 and E_crouaniorum_2c_M_contig5_13900_1) or (E_crouaniorum_2c_M_contig19_4683_1).
- an N-acyl-sphingosylphosphorylcholine + H2O -> a sphingosine ceramide + phosphocholine + H+ in the cytosol. Sphingomyelin cholinephosphohydrolase, encoded by (E_crouaniorum_2c_M_contig50_14476_1) or (E_crouaniorum_2c_M_contig5_13763_1).

sphingomyelin metabolism
- a sphingosine ceramide + a phosphatidylcholine -> an N-acyl-sphingosylphosphorylcholine + a 1,2-diacyl-sn-glycerol in the cytosol. ceramide:phosphatidylcholine cholinephosphotransferase, encoded by (E_crouaniorum_2c_M_contig48_13510_1 and E_crouaniorum_2c_M_contig5_13900_1) or (E_crouaniorum_2c_M_contig19_4683_1).
- an N-acyl-sphingosylphosphorylcholine + H2O -> a sphingosine ceramide + phosphocholine + H+ in the cytosol. Sphingomyelin cholinephosphohydrolase, encoded by (E_crouaniorum_2c_M_contig50_14476_1) or (E_crouaniorum_2c_M_contig5_13763_1).

gliotoxin biosynthesis
- 2 H2O + 3-benzyl-3,6 -bis(cysteinylglycine)- 6-(hydroxymethyl)-diketopiperazine -> 3-benzyl-3,6 -bis(cysteinyl)- 6-(hydroxymethyl)-diketopiperazine + 2 glycine in the cytosol. RXN-15682, encoded by E_crouaniorum_2c_M_contig25_7631_1.
- 3-benzyl-3,6 -dithio-6-(hydroxymethyl)-diketopiperazine + dioxygen -> 3-benzyl-3,6 -disulfide-6-(hydroxymethyl)-diketopiperazine + hydrogen peroxide in the cytosol. FAD-dependent 3-benzyl-3,6 -dithio-6-(hydroxymethyl)-diketopiperazine dithiol oxidase, encoded by (E_crouaniorum_2c_M_contig3_8717_1) or (E_crouaniorum_2c_M_contig4_12200_1) or (E_crouaniorum_2c_M_contig9_17698_1) or (E_crouaniorum_2c_M_contig22_6524_1) or (E_crouaniorum_2c_M_contig35_10696_1) or (E_crouaniorum_2c_M_contig17_3912_1) or (E_crouaniorum_2c_M_contig7_16329_1).

nitrate reduction IX (dissimilatory)
- a menaquinone + sn-glycerol 3-phosphate -> a menaquinol + glycerone phosphate in the cytosol. RXN-15740, encoded by (E_crouaniorum_2c_M_contig4_11901_1) or (E_crouaniorum_2c_M_contig22_6636_1) or (E_crouaniorum_2c_M_contig36_10913_1) or (E_crouaniorum_2c_M_contig4_11891_1) or (E_crouaniorum_2c_M_contig22_6627_1).

glycerol-3-phosphate to hydrogen peroxide electron transport
- a menaquinone + sn-glycerol 3-phosphate -> a menaquinol + glycerone phosphate in the cytosol. RXN-15740, encoded by (E_crouaniorum_2c_M_contig4_11901_1) or (E_crouaniorum_2c_M_contig22_6636_1) or (E_crouaniorum_2c_M_contig36_10913_1) or (E_crouaniorum_2c_M_contig4_11891_1) or (E_crouaniorum_2c_M_contig22_6627_1).

nitrate reduction I (denitrification)
- nitrite + a reduced cytochrome c551 + 2 H+ <-> an oxidized cytochrome c551 + nitric oxide + H2O in the extracellular. nitrite reductase (NO-forming), encoded by (E_crouaniorum_2c_M_contig51_14562_1) or (E_crouaniorum_2c_M_contig12_2130_1) or (E_crouaniorum_2c_M_contig6_15459_1) or (E_crouaniorum_2c_M_contig51_14563_1).

starch degradation I
- a linear malto-oligosaccharide + H2O -> β-maltose in the cytosol. RXN-15909, encoded by (E_crouaniorum_2c_M_contig48_13500_1) or (E_crouaniorum_2c_M_contig21_6348_1).
- maltose + H2O -> 2 D-glucopyranose in the cytosol. alpha-D-Glucoside glucohydrolase, encoded by (E_crouaniorum_2c_M_contig10_1061_1) or (E_crouaniorum_2c_M_contig2_4983_1) or (E_crouaniorum_2c_M_contig32_9880_1).

stigma estolide biosynthesis
- 1-[18-hydroxyoeoyl]-2-[18-hydroxy-lioleoyl]-sn-glycerol 3-phosphate + H2O -> 1-[18-hydroxyoeoyl]-2-[18-hydroxy-linoleoyl]-sn-glycerol + phosphate in the cytosol. RXN-16121, encoded by (E_crouaniorum_2c_M_contig5_14264_1) or (E_crouaniorum_2c_M_contig1_885_1 and E_crouaniorum_2c_M_contig6_15303_1) or (E_crouaniorum_2c_M_contig1_316_1) or (E_crouaniorum_2c_M_contig1_885_1) or (E_crouaniorum_2c_M_contig6_15303_1) or (E_crouaniorum_2c_M_contig27_8068_1) or (E_crouaniorum_2c_M_contig16_3398_1) or (E_crouaniorum_2c_M_contig6_15395_1).

sulfide oxidation III (to sulfite)
- S-sulfinatoglutathione + H2O -> glutathione + sulfite + H+ in the cytosol. RXN-16574, no gene assigned.

sulfur oxidation I (aerobic)
- S-sulfinatoglutathione + H2O -> glutathione + sulfite + H+ in the cytosol. RXN-16574, no gene assigned.

protein N-glycosylation (Haloferax volcanii)
- ω-saturated C55 dolichol phosphate + GDP-α-D-mannose -> β-D-mannosyl-(C55 ω-saturated dolichyl phosphate) + GDP in the cytosol. RXN-16602, encoded by (E_crouaniorum_2c_M_contig15_3132_1) or (E_crouaniorum_2c_M_contig60_15834_1).

L-cysteine biosynthesis II (tRNA-dependent)
- an L-cysteinyl-[tRNACys] + H2O -> L-cysteine + a tRNACys + H+ in the cytosol. RXN-16637, encoded by (E_crouaniorum_2c_M_contig16_3355_1) or (E_crouaniorum_2c_M_contig55_14945_1) or (E_crouaniorum_2c_M_contig16_3313_1) or (E_crouaniorum_2c_M_contig30_9428_1) or (E_crouaniorum_2c_M_contig33_10175_1) or (E_crouaniorum_2c_M_contig33_10202_1) or (E_crouaniorum_2c_M_contig34_10434_1).

tRNA-uridine 2-thiolation (mammalian mitochondria)
- a [3-mercaptopyruvate sulfurtransferase]-S-sulfanyl-L-cysteine + a 5-taurinomethyluridine in tRNA + ATP + a reduced two electron carrier -> a 5-taurinomethyl-2-thiouridine in tRNA + a [3-mercaptopyruvate sulfurtransferase]-L-cysteine + AMP + diphosphate + an oxidized electron carrier + H+ in the cytosol. RXN-16821, encoded by (E_crouaniorum_2c_M_contig35_10780_1) or (E_crouaniorum_2c_M_contig31_9594_1) or (E_crouaniorum_2c_M_contig35_10780_1 and E_crouaniorum_2c_M_contig31_9594_1).

geraniol biosynthesis (cytosol)
- geranyl diphosphate + H2O -> geranyl monophosphate + phosphate + H+ in the cytosol. RXN-17104, encoded by E_crouaniorum_2c_M_contig65_15990_1.

chlorophyll a degradation I
- epoxypheophorbide a + H2O -> red chlorophyll catabolite in the cytosol. RXN-17253, no gene assigned.

chlorophyll a degradation II
- epoxypheophorbide a + H2O -> red chlorophyll catabolite in the cytosol. RXN-17253, no gene assigned.

bacteriochlorophyll b biosynthesis
- bacteriochlorophyllide b + geranylgeranyl diphosphate + H+ -> geranylgeranyl bacteriochlorophyllide b + diphosphate in the cytosol. RXN-17480, encoded by E_crouaniorum_2c_M_contig9_17652_1.

phycoviolobilin biosynthesis
- protoheme + 3 dioxygen + 6 a reduced ferredoxin [iron-sulfur] cluster + 8 H+ -> (Z,Z)-biliverdin-IX α + Fe2+ + carbon monoxide + 6 an oxidized ferredoxin [iron-sulfur] cluster + 3 H2O in the cytosol. RXN-17523, encoded by E_crouaniorum_2c_M_contig10_1255_1.

heme degradation II
- protoheme + 3 dioxygen + 6 a reduced ferredoxin [iron-sulfur] cluster + 8 H+ -> (Z,Z)-biliverdin-IX α + Fe2+ + carbon monoxide + 6 an oxidized ferredoxin [iron-sulfur] cluster + 3 H2O in the cytosol. RXN-17523, encoded by E_crouaniorum_2c_M_contig10_1255_1.

phycoerythrobilin biosynthesis II
- protoheme + 3 dioxygen + 6 a reduced ferredoxin [iron-sulfur] cluster + 8 H+ -> (Z,Z)-biliverdin-IX α + Fe2+ + carbon monoxide + 6 an oxidized ferredoxin [iron-sulfur] cluster + 3 H2O in the cytosol. RXN-17523, encoded by E_crouaniorum_2c_M_contig10_1255_1.

phycocyanobilin biosynthesis
- protoheme + 3 dioxygen + 6 a reduced ferredoxin [iron-sulfur] cluster + 8 H+ -> (Z,Z)-biliverdin-IX α + Fe2+ + carbon monoxide + 6 an oxidized ferredoxin [iron-sulfur] cluster + 3 H2O in the cytosol. RXN-17523, encoded by E_crouaniorum_2c_M_contig10_1255_1.

acetone degradation I (to methylglyoxal)
- 1,1-dihydroxypropan-2-one -> methylglyoxal + H2O in the cytosol. RXN-17626, no gene assigned.

glyphosate degradation II
- glyphosate + dioxygen + H2O -> (aminomethyl)phosphonate + glyoxylate + hydrogen peroxide in the cytosol. RXN-17951, encoded by E_crouaniorum_2c_M_contig9_17696_1.

lupulone and humulone biosynthesis
- ATP + 3-methylbutanoate + CoA -> diphosphate + AMP + 3-methylbutanoyl-CoA in the cytosol. RXN-18446, encoded by (E_crouaniorum_2c_M_contig19_4892_1) or (E_crouaniorum_2c_M_contig27_8077_1) or (E_crouaniorum_2c_M_contig16_3465_1).

colupulone and cohumulone biosynthesis
- ATP + isobutanoate + CoA -> diphosphate + AMP + isobutanoyl-CoA in the cytosol. RXN-18447, encoded by (E_crouaniorum_2c_M_contig16_3465_1) or (E_crouaniorum_2c_M_contig19_4892_1) or (E_crouaniorum_2c_M_contig27_8077_1).

adlupulone and adhumulone biosynthesis
- ATP + 2-methylbutanoate + CoA -> diphosphate + AMP + (2S)-2-methylbutanoyl-CoA in the cytosol. RXN-18448, encoded by (E_crouaniorum_2c_M_contig19_4892_1) or (E_crouaniorum_2c_M_contig27_8077_1) or (E_crouaniorum_2c_M_contig16_3465_1).

nitrate reduction X (dissimilatory, periplasmic)
- a ubiquinol [cytosol] + 2 an oxidized [NapC protein] [extracellular] -> a ubiquinone [cytosol] + 2 H+ [extracellular] + 2 a reduced [NapC protein] [extracellular]. 1.10.2.2-RXN, encoded by (E_crouaniorum_2c_M_contig16_3390_1) or (E_crouaniorum_2c_M_contig185_4512_1) or (E_crouaniorum_2c_M_contig34_10343_1) or (E_crouaniorum_2c_M_contig19_4731_1) or (E_crouaniorum_2c_M_contig24_7324_1) or (E_crouaniorum_2c_M_contig16_3394_1) or (E_crouaniorum_2c_M_contig3_9057_1) or (E_crouaniorum_2c_M_contig51_14587_1) or (E_crouaniorum_2c_M_contig185_4513_1 and E_crouaniorum_2c_M_contig185_4512_1 and E_crouaniorum_2c_M_contig117_1849_1) or (E_crouaniorum_2c_M_contig47_13439_1).
- a ubiquinone + sn-glycerol 3-phosphate -> a ubiquinol + glycerone phosphate in the cytosol. sn-glycerol 3-phosphate:ubiquinone oxidoreductase, encoded by (E_crouaniorum_2c_M_contig4_11901_1) or (E_crouaniorum_2c_M_contig22_6636_1) or (E_crouaniorum_2c_M_contig36_10913_1) or (E_crouaniorum_2c_M_contig4_11891_1) or (E_crouaniorum_2c_M_contig22_6627_1).

D-erythronate degradation II
- D-erythronate + NAD+ -> 2-dehydro-D-erythronate + NADH + H+ in the cytosol. RXN-18591, encoded by E_crouaniorum_2c_M_contig11_1433_1.

formate to nitrite electron transfer
- a menaquinol [cytosol] + 2 an oxidized [NrfB protein] [extracellular] -> a menaquinone [cytosol] + 2 a reduced [NrfB protein] [extracellular] + 2 H+ [extracellular]. menaquinol-cytochrome c reductase, encoded by (E_crouaniorum_2c_M_contig16_3390_1) or (E_crouaniorum_2c_M_contig34_10343_1) or (E_crouaniorum_2c_M_contig24_7324_1) or (E_crouaniorum_2c_M_contig3_9057_1) or (E_crouaniorum_2c_M_contig19_4731_1) or (E_crouaniorum_2c_M_contig51_14587_1) or (E_crouaniorum_2c_M_contig185_4513_1 and E_crouaniorum_2c_M_contig185_4512_1 and E_crouaniorum_2c_M_contig117_1849_1) or (E_crouaniorum_2c_M_contig185_4512_1) or (E_crouaniorum_2c_M_contig47_13439_1) or (E_crouaniorum_2c_M_contig16_3394_1).

protein SAMPylation and SAMP-mediated thiolation
- a thiocarboxylated [SAMP] C-terminal glycine + a uridine34 in tRNA + ATP + H2O -> a [SAMP] C-terminal glycine + a 2-thiouridine34 in tRNA + AMP + diphosphate + 2 H+ in the cytosol. RXN-18693, encoded by (E_crouaniorum_2c_M_contig35_10780_1) or (E_crouaniorum_2c_M_contig31_9594_1).
- H2O + cyclic pyranopterin phosphate + 2 a thiocarboxylated [SAMP] C-terminal glycine -> 2 a [SAMP] C-terminal glycine + molybdopterin + 4 H+ in the cytosol. RXN-18694, encoded by (E_crouaniorum_2c_M_contig5_14287_1) or (E_crouaniorum_2c_M_contig11_1713_1).

protein NEDDylation
- an [E2 NEDD8-conjugating enzyme]-S-[NEDD8-protein]-yl-L-cysteine + a [cullin]-L-lysine -> a [cullin]-N6-[NEDD8-protein]-yl-L-lysine + H+ + an [E2 NEDD8-conjugating enzyme]-L-cysteine in the cytosol. RXN-18740, encoded by (E_crouaniorum_2c_M_contig3_8933_1) or (E_crouaniorum_2c_M_contig33_10036_1) or (E_crouaniorum_2c_M_contig33_10040_1) or (E_crouaniorum_2c_M_contig33_10036_1 and E_crouaniorum_2c_M_contig33_10040_1).
- an [E1 NEDD8-activating enzyme]-L-cysteine + a [NEDD8] C-terminal glycine + ATP -> an [E1 NEDD8-activating enzyme]-S-[NEDD8 protein]-yl-L-cysteine + AMP + diphosphate in the cytosol. NEDD8 activating enzyme, encoded by E_crouaniorum_2c_M_contig67_16084_1.

thiosulfate oxidation III (multienzyme complex)
- a [SoxY protein]-S-disulfanyl-L-cysteine + 3 H2O + 6 an oxidized c-type cytochrome -> a [SoxY protein]-S-sulfosulfanyl-L-cysteine + 6 a reduced c-type cytochrome + 6 H+ in the cytosol. RXN-18798, encoded by (E_crouaniorum_2c_M_contig21_6115_1) or (E_crouaniorum_2c_M_contig7_16192_1).

firefly bioluminescence
- 2 hydroquinone + dioxygen -> 2 1,4-benzoquinone + 2 H2O in the cytosol. Hydroquinone:oxygen oxidoreductase, encoded by (E_crouaniorum_2c_M_contig1_808_1) or (E_crouaniorum_2c_M_contig28_8231_1).

flexixanthin biosynthesis
- 3,4-didehydrorhodopin -> myxocoxanthin in the cytosol. RXN-19178, encoded by E_crouaniorum_2c_M_contig11_1506_1.